A KEGG organism pathway
Organism: Catenulispora acidiphila (Prokaryotes > Bacteria > Actinomycetota > Catenulispora)
Genes are placed on KEGG's reference pathway by orthology. The organism may not use every step.

Reaction sequence 1:
(1) Chorismate => 3-[(1-Carboxyvinyl)oxy]benzoate. Chorismate <=> 3-[(1-Carboxyvinyl)oxy]benzoate + H2O (R10666, EC 4.2.1.151). Catalysed by chorismate dehydratase: Caci_8062.
(2) 3-[(1-Carboxyvinyl)oxy]benzoate => 6-Amino-6-deoxyfutalosine. S-Adenosyl-L-methionine + 3-[(1-Carboxyvinyl)oxy]benzoate + H2O <=> 6-Amino-6-deoxyfutalosine + L-Methionine + HCO3- (R10667, EC 2.5.1.120). Catalysed by aminodeoxyfutalosine synthase: Caci_8066.
(3) 6-Amino-6-deoxyfutalosine => Futalosine. 6-Amino-6-deoxyfutalosine + H2O <=> Futalosine + Ammonia (R10695, EC 3.5.4.40). Catalysed by aminodeoxyfutalosine deaminase: Caci_7773; aminodeoxyfutalosine deaminase: Caci_8056.
(4) Futalosine => Dehypoxanthine futalosine. Futalosine + H2O <=> Dehypoxanthine futalosine + Hypoxanthine (R08587, EC 3.2.2.26). Catalysed by futalosine hydrolase: Caci_8090.
(5) Dehypoxanthine futalosine => Cyclic dehypoxanthine futalosine. Dehypoxanthine futalosine + S-Adenosyl-L-methionine <=> Cyclic dehypoxanthine futalosine + 5'-Deoxyadenosine + L-Methionine (R08588, EC 1.21.98.1). Catalysed by cyclic dehypoxanthinyl futalosine synthase: Caci_8059.
(6) Cyclic dehypoxanthine futalosine => 1,4-Dihydroxy-6-naphthoate. Cyclic dehypoxanthine futalosine <=> 1,4-Dihydroxy-6-naphthoate + Glycerone (R08589, EC 4.1.99.29). Catalysed by 5,8-dihydroxy-2-naphthoate synthase: Caci_8091.

Further reactions:
- gamma-Tocopherol => alpha-Tocopherol. S-Adenosyl-L-methionine + gamma-Tocopherol <=> S-Adenosyl-L-homocysteine + alpha-Tocopherol (R07236, EC 2.1.1.95). Catalysed by tocopherol O-methyltransferase: Caci_3249.
- delta-Tocopherol => beta-Tocopherol. delta-Tocopherol + S-Adenosyl-L-methionine <=> beta-Tocopherol + S-Adenosyl-L-homocysteine (R07504, EC 2.1.1.95). Catalysed by tocopherol O-methyltransferase: Caci_3249.
- gamma-Tocotrienol => alpha-Tocotrienol. S-Adenosyl-L-methionine + gamma-Tocotrienol <=> S-Adenosyl-L-homocysteine + alpha-Tocotrienol (R10491, EC 2.1.1.95). Catalysed by tocopherol O-methyltransferase: Caci_3249.
- delta-Tocotrienol => beta-Tocotrienol. S-Adenosyl-L-methionine + delta-Tocotrienol <=> S-Adenosyl-L-homocysteine + beta-Tocotrienol (R10492, EC 2.1.1.95). Catalysed by tocopherol O-methyltransferase: Caci_3249.
- (1R,6R)-6-Hydroxy-2-succinylcyclohexa-2,4-diene-1-carboxylate => 2-Succinylbenzoate. 2-Succinylbenzoate + H2O <=> (1R,6R)-6-Hydroxy-2-succinylcyclohexa-2,4-diene-1-carboxylate (R04031, EC 4.2.1.113). Catalysed by o-succinylbenzoate synthase: Caci_4256, Caci_5041.
- 4-Hydroxybenzoate + all-trans-Polyprenyl diphosphate => 4-Hydroxy-3-polyprenylbenzoate. all-trans-Polyprenyl diphosphate + 4-Hydroxybenzoate <=> 4-Hydroxy-3-polyprenylbenzoate + Diphosphate (R05000, EC 2.5.1.39). Catalysed by 4-hydroxybenzoate polyprenyltransferase: Caci_8072.
- 2-Methoxy-6-all-trans-polyprenyl-1,4-benzoquinol => 5-Methoxy-2-methyl-3-(all-trans-polyprenyl)benzene-1,4-diol. S-Adenosyl-L-methionine + 2-Methoxy-6-all-trans-polyprenyl-1,4-benzoquinol <=> S-Adenosyl-L-homocysteine + 5-Methoxy-2-methyl-3-(all-trans-polyprenyl)benzene-1,4-diol (R09737, EC 2.1.1.201). Catalysed by demethylmenaquinone methyltransferase / 2-methoxy-6-polyprenyl-1,4-benzoquinol methylase: Caci_8055.
- Demethylmenaquinol => Menaquinol. Demethylmenaquinol + S-Adenosyl-L-methionine <=> Menaquinol + S-Adenosyl-L-homocysteine (R09736, EC 2.1.1.163). Catalysed by demethylmenaquinone methyltransferase / 2-methoxy-6-polyprenyl-1,4-benzoquinol methylase: Caci_8055.
- 4-Hydroxy-3-polyprenylbenzoate => 2-Polyprenylphenol. 2-Polyprenylphenol + CO2 <=> 4-Hydroxy-3-polyprenylbenzoate (R04985, EC 4.1.1.98). Catalysed by 4-hydroxy-3-polyprenylbenzoate decarboxylase: Caci_8073; flavin prenyltransferase: Caci_3656, Caci_8071.
- Phylloquinone => Phylloquinol. Phylloquinone + NADH + H+ <=> Phylloquinol + NAD+ (R03816, EC 1.6.5.2). Catalysed by NAD(P)H dehydrogenase (quinone): Caci_4131, Caci_3342; NAD(P)H dehydrogenase (quinone): Caci_3618, Caci_2478, Caci_4944; NAD(P)H dehydrogenase (quinone): Caci_6538, Caci_0025.
- Menaquinone => Menaquinol. Menaquinone + H+ + NADH <=> Menaquinol + NAD+ (R02964, EC 1.6.5.2). Catalysed by NAD(P)H dehydrogenase (quinone): Caci_4131, Caci_3342; NAD(P)H dehydrogenase (quinone): Caci_3618, Caci_2478, Caci_4944; NAD(P)H dehydrogenase (quinone): Caci_6538, Caci_0025.
- 3-(4-Hydroxyphenyl)pyruvate => Homogentisate. 3-(4-Hydroxyphenyl)pyruvate + Oxygen <=> Homogentisate + CO2 (R02521, EC 1.13.11.27). Catalysed by 4-hydroxyphenylpyruvate dioxygenase: Caci_1486.
- 2-Polyprenyl-6-methoxy-1,4-benzoquinone + S-Adenosyl-L-methionine <=> 2-Polyprenyl-3-methyl-6-methoxy-1,4-benzoquinone + S-Adenosyl-L-homocysteine (R08774). Catalysed by demethylmenaquinone methyltransferase / 2-methoxy-6-polyprenyl-1,4-benzoquinol methylase: Caci_8055.

Compounds on the reference map, across all species:
L-Tyrosine; 4-Hydroxybenzoate; p-Coumaroyl-CoA; Chorismate; Geranyl diphosphate; Geranylgeranyl diphosphate; Ubiquinol; trans-Cinnamate; Homogentisate; 4-Coumarate; Menaquinone; Isochorismate; 3-(4-Hydroxyphenyl)pyruvate; Phylloquinone; alpha-Tocopherol; gamma-Tocopherol; 2-Succinylbenzoate; 4-Hydroxybenzoyl-CoA; 2-Succinylbenzoyl-CoA; Phylloquinol; 1,4-Dihydroxy-2-naphthoate; (R)-3-(4-Hydroxyphenyl)lactate; 4-(beta-D-Glucosyloxy)benzoate; all-trans-Nonaprenyl diphosphate; Phytyl diphosphate; 2-Polyprenylphenol; (1R,6R)-6-Hydroxy-2-succinylcyclohexa-2,4-diene-1-carboxylate; Menaquinol; all-trans-Polyprenyl diphosphate; 4-Hydroxy-3-polyprenylbenzoate; Vitamin K1 epoxide; Spirodilactone; Geranylhydroquinone; 2-Phytyl-1,4-naphthoquinone; delta-Tocopherol; beta-Tocopherol; alpha-Tocotrienol; beta-Tocotrienol; gamma-Tocotrienol; delta-Tocotrienol; 1,4-Dihydroxy-2-naphthoyl-CoA; 2-Methyl-6-phytylquinol; 2,3-Dimethyl-5-phytylquinol; 2-Succinyl-5-enolpyruvyl-6-hydroxy-3-cyclohexene-1-carboxylate; Plastoquinol-9; Futalosine; Dehypoxanthine futalosine; Cyclic dehypoxanthine futalosine; 1,4-Dihydroxy-6-naphthoate; Shikonin; 2-Polyprenyl-6-hydroxyphenol; 2-Polyprenyl-6-methoxyphenol; 3,4-Dihydroxy-5-polyprenylbenzoate; 3-Methoxy-4-hydroxy-5-polyprenylbenzoate; 2-Methyl-6-solanyl-1,4-benzoquinol; Geranyl-hydroxybenzoate; 3''-Hydroxy-geranylhydroquinone; Deoxyshikonin; Dihydroechinofuran; Dihydroshikonofuran; Demethylmenaquinol; 2-Methoxy-6-all-trans-polyprenyl-1,4-benzoquinol; 5-Methoxy-2-methyl-3-(all-trans-polyprenyl)benzene-1,4-diol; 2,3-Epoxymenaquinone; 6-Geranylgeranyl-2-methylbenzene-1,4-diol; 6-Geranylgeranyl-2,3-dimethylbenzene-1,4-diol; 3-[(1-Carboxyvinyl)oxy]benzoate; 6-Amino-6-deoxyfutalosine; Demethylphylloquinol; 3-Demethylubiquinol; 2-Carboxy-1,4-naphthoquinone

Name of this pathway: Ubiquinone and other terpenoid-quinone biosynthesis - Catenulispora acidiphila
KEGG pathway cai00130
Class: Metabolism > Metabolism of cofactors and vitamins

Ubiquinone (UQ), also called coenzyme Q, and plastoquinone (PQ) are electron carriers in oxidative phosphorylation and photosynthesis, respectively. The quinoid nucleus of ubiquinone is derived from the shikimate pathway; 4-hydroxybenzoate is directly formed from chorismate in bacteria, while it can be formed from either chorismate or tyrosine in yeast. The following biosynthesis of terpenoid moiety involves reactions of prenylation, decarboxylation, and three hydroxylations alternating with three methylations. The order of these reactions are somewhat different between bacteria and yeast. Phylloquinone (vitamin K1), menaquinone (vitamin K2), and tocopherol (vitamin E) are fat-soluble vitamins. Phylloquinone is a compound present in all photosynthetic plants serving as a cofactor for photosystem I-mediated electron transport. Menaquinone is an obligatory component of the electron-transfer pathway in bacteria.

Modules complete in this genome:
- Menaquinone biosynthesis, futalosine pathway (M00930)

Related pathways:
- Oxidative phosphorylation; Phenylalanine, tyrosine and tryptophan biosynthesis; Terpenoid backbone biosynthesis
